Glycolysis / Gluconeogenesis in Sulfitobacter marinus DSM 23422
Subsystem of EMBL GEMs Sulfitobacter marinus DSM 23422, a genome-scale metabolic model of Sulfitobacter marinus DSM 23422. It holds 18 reactions and 17 genes.
The model file names no subsystems; reactions are grouped by the subsystem or pathway that their identifiers have in BiGG, VMH, KEGG or MetaCyc, so a group may be only a fragment of its pathway.

reaction | equation | compartment | EC | gene rule | PMID
ENO: Enolase | D-Glycerate 2-phosphate <-> H2O + Phosphoenolpyruvate | cytosol | 4.2.1.11 | WP_093915192.1 | -
PYK: Pyruvate kinase | ADP + H+ + Phosphoenolpyruvate -> ATP + Pyruvate | cytosol | 2.7.1.40 | WP_093914758.1 or WP_093916653.1 | -
POR_syn: Pyruvate-ferredoxin oxidoreductase | CoA + Pyruvate + 2 Oxidized ferredoxin -> Acetyl-CoA + CO2 + H+ + 2 Reduced ferredoxin | cytosol | 1.2.7.1, 1.2.7.11 | - | -
FBA: Fructose-bisphosphate aldolase | D-Fructose 1,6-bisphosphate <-> Dihydroxyacetone phosphate + Glyceraldehyde 3-phosphate | cytosol | 4.1.2.13 | WP_093915426.1 | -
TPI: Triose-phosphate isomerase | Dihydroxyacetone phosphate <-> Glyceraldehyde 3-phosphate | cytosol | 5.3.1.1 | WP_093914827.1 or WP_093915069.1 or WP_093915379.1 | -
GAPD: Glyceraldehyde-3-phosphate dehydrogenase | Glyceraldehyde 3-phosphate + NAD+ + Phosphate <-> 3-Phospho-D-glyceroyl phosphate + H+ + NADH | cytosol | 1.2.1.59 | WP_093914800.1 or WP_093914801.1 | -
GAPDi_nadp: Glyceraldehyde-3-phosphate dehydrogenase (NAD(P)+) (phosphorylating) | 3-Phospho-D-glyceroyl phosphate + H+ + NADPH -> Glyceraldehyde 3-phosphate + NADP+ + Phosphate | cytosol | 1.2.1.59 | WP_093914800.1 or WP_093914801.1 | -
PGK: Phosphoglycerate kinase | 3-Phospho-D-glycerate + ATP <-> 3-Phospho-D-glyceroyl phosphate + ADP | cytosol | 2.7.2.3 | WP_093915379.1 | -
FBP: Fructose-bisphosphatase | D-Fructose 1,6-bisphosphate + H2O -> D-Fructose 6-phosphate + Phosphate | cytosol | 3.1.3.11 | WP_093914540.1 | -
G6PI3: Glucose 6 phosphate isomerase | Beta D glucose 6 phosphate <-> D-Fructose 6-phosphate | cytosol | 5.3.1.9 | WP_093915168.1 | -
PGI: Glucose-6-phosphate isomerase | D-Glucose 6-phosphate <-> D-Fructose 6-phosphate | cytosol | 5.3.1.9 | WP_093915168.1 | -
GCCc: Glycine-cleavage complex | NAD+ + Dihydrolipolprotein -> H+ + NADH + Lipoylprotein | cytosol | 1.8.1.4 | WP_093917675.1 | -
HEX1: Hexokinase (D-glucose:ATP) | ATP + D-Glucose -> ADP + D-Glucose 6-phosphate + H+ | cytosol | 2.7.1.2 | WP_093916250.1 | -
PEPCK_re: PEPCK re | GTP + Oxaloacetate -> CO2 + GDP + Phosphoenolpyruvate | cytosol | 4.1.1.32 | WP_093917599.1 | -
PGM: Phosphoglycerate mutase | D-Glycerate 2-phosphate <-> 3-Phospho-D-glycerate | cytosol | 5.4.2.12 | WP_093915693.1 or WP_093916448.1 | -
GLCP: Glycogen phosphorylase | Glycogen + Phosphate -> D-Glucose 1-phosphate | cytosol | - | - | -
GLGC: Glucose-1-phosphate adenylyltransferase | ATP + D-Glucose 1-phosphate + H+ -> ADPglucose + Diphosphate | cytosol | 2.7.7.27 | WP_093916193.1 | -
GLCS1: Glycogen synthase (ADPGlc) | ADPglucose -> ADP + Glycogen + H+ | cytosol | 2.4.1.21 | - | -